Protoporphyrin-IX biosynthesis in Microvirga lotononidis

Class: Porphyrin-containing compound metabolism. Proteins placed by automatic annotation (unreviewed entries).

Sub-pathway: 5-aminolevulinate from glycine
Step 1 of 1: 5-aminolevulinate synthase (EC 2.3.1.37). Genes: MicloDRAFT_00064990 (I4YP79)
  succinyl-CoA + glycine + H(+) = 5-aminolevulinate + CO2 + CoA [RHEA:12921]

Sub-pathway: coproporphyrinogen-III from 5-aminolevulinate
Step 1 of 4: porphobilinogen synthase (EC 4.2.1.24). Genes: MicloDRAFT_00021100 (I4Z087)
  2 5-aminolevulinate = porphobilinogen + 2 H2O + H(+) [RHEA:24064]
Step 2 of 4: hydroxymethylbilane synthase (EC 2.5.1.61). Genes: hemC (MicloDRAFT_00060000, I4YMT3)
  4 porphobilinogen + H2O = hydroxymethylbilane + 4 NH4(+) [RHEA:13185]
Step 3 of 4: uroporphyrinogen-III synthase (EC 4.2.1.75). Genes: MicloDRAFT_00011510 (I4Z0T9)
  hydroxymethylbilane = uroporphyrinogen III + H2O [RHEA:18965]
Step 4 of 4: uroporphyrinogen decarboxylase (EC 4.1.1.37). Genes: hemE (MicloDRAFT_00016690, I4YZ05)
  uroporphyrinogen III + 4 H(+) = coproporphyrinogen III + 4 CO2 [RHEA:19865]

Sub-pathway: protoporphyrinogen-IX from coproporphyrinogen-III (AdoMet route)
Step 1 of 1: coproporphyrinogen dehydrogenase (EC 1.3.98.3). Genes: MicloDRAFT_00022640 (I4Z0N9)
  coproporphyrinogen III + 2 S-adenosyl-L-methionine = protoporphyrinogen IX + 2 5'-deoxyadenosine + 2 L-methionine + 2 CO2 [RHEA:15425]

Sub-pathway: protoporphyrin-IX from protoporphyrinogen-IX
Step 1 of 1. Genes: MicloDRAFT_00033260 (I4YS34), MicloDRAFT_00016680 (I4YZ04)
  protoporphyrinogen IX + 3 A = protoporphyrin IX + 3 AH2 [RHEA:62000]
